Tricarboxylic acid cycle in Nibricoccus aquaticus

Class: Carbohydrate metabolism. Proteins placed by automatic annotation (unreviewed entries).

Sub-pathway: (S)-malate from fumarate
Step 1 of 1: fumarate hydratase (EC 4.2.1.2). Genes: aspA (CMV30_05260, A0A290Q560)
  (S)-malate = fumarate + H2O [RHEA:12460]

Sub-pathway: oxaloacetate from (S)-malate (quinone route)
Step 1 of 1: malate dehydrogenase (quinone) (EC 1.1.5.4). Genes: mqo (CMV30_07770, A0A290QHL9)
  (S)-malate + a quinone = a quinol + oxaloacetate [RHEA:46012]

Sub-pathway: isocitrate from oxaloacetate
Step 1 of 2: citrate synthase (unknown stereospecificity) (EC 2.3.3.16); citrate (Si)-synthase (EC 2.3.3.1). Genes: gltA (CMV30_07650, A0A290Q9F2)
  oxaloacetate + acetyl-CoA + H2O = citrate + CoA + H(+) [RHEA:16845]
Step 2 of 2: aconitate hydratase (EC 4.2.1.3). Genes: acnA (CMV30_03475, A0A290QFG4)
  citrate = D-threo-isocitrate [RHEA:10336]

Sub-pathway: succinate from succinyl-CoA (ligase route)
Step 1 of 1: succinate--CoA ligase (ADP-forming) (EC 6.2.1.5); succinate--CoA ligase (GDP-forming) (EC 6.2.1.4). Genes: sucD (CMV30_14545, A0A290Q9Z1), sucC (CMV30_14550, A0A290QIC0)
  succinate + ATP + CoA = succinyl-CoA + ADP + phosphate [RHEA:17661]
  GTP + succinate + CoA = succinyl-CoA + GDP + phosphate [RHEA:22120]
